Organism: Daucus carota
Source: MapMan bin assignment (PLAZA 5.0)

Genes assigned to this bin (1):
- DCAR_028712

MapMan bin: Protein biosynthesis > organelle machinery > plastidial ribosome > plastidial ribosome-associated proteins > ribosome biogenesis factor (CGL20)
Identifier: 17.7.2.3.5
Parent bin: Protein biosynthesis > organelle machinery > plastidial ribosome > plastidial ribosome-associated proteins
